AGORA2 Bacteroides stercoris ERR2230062: CoA synthesis
Organism: Bacteroides stercoris ERR2230062
10 reactions and 9 genes.

1. acyl-carrier protein synthase (ACPS1), EC 2.7.8.7
   apoprotein + CoA -> acyl carrier protein + H+ + adenosine 3,5-bismonophosphate(4-)  (cytosol)

2. 3-methyl-2-oxobutanoate hydroxymethyltransferase (MOHMT), EC 2.1.2.11
   3-methyl-2-oxobutanoate + H2O + 5,10-Methylenetetrahydrofolate -> 2-Dehydropantoate + 5,6,7,8-Tetrahydrofolate  (cytosol)
   Genes: ERR2230062.contigs.RAST.CDS.2813

3. 2 dehydropantoate 2 reductase (DPRr), EC 1.1.1.169
   2-Dehydropantoate + H+ + NADPH <-> NADP+ + (R)-Pantoate  (cytosol)
   Genes: ERR2230062.contigs.RAST.CDS.2192 or ERR2230062.contigs.RAST.CDS.2408

4. pantothenate synthase (PANTS), EC 6.3.2.1
   beta-alanine + ATP + (R)-Pantoate -> AMP + H+ + (R)-Pantothenate + Diphosphate  (cytosol)
   Genes: ERR2230062.contigs.RAST.CDS.1920

5. Pantothenate Kinase (PNTK), EC 2.7.1.33
   ATP + (R)-Pantothenate -> D-4-Phosphopantothenate + ADP + H+  (cytosol)
   Genes: ERR2230062.contigs.RAST.CDS.1347 or ERR2230062.contigs.RAST.CDS.1229

6. Phosphopantothenate-Cysteine Ligase (PPNCL3), EC 6.3.2.-, 6.3.2.5
   D-4-Phosphopantothenate + ATP + L-cysteine -> N-((R)-4-Phosphopantothenoyl)-L-cysteine + AMP + H+ + Diphosphate  (cytosol)
   Genes: ERR2230062.contigs.RAST.CDS.1456

7. Phosphopantothenoylcysteine Decarboxylase (PPCDC), EC 4.1.1.36
   N-((R)-4-Phosphopantothenoyl)-L-cysteine + H+ -> CO2 + Pantetheine 4-phosphate  (cytosol)
   Genes: ERR2230062.contigs.RAST.CDS.1456 and ERR2230062.contigs.RAST.CDS.1456

8. Phosphopantetheine Adenylyltransferase (Ec 2.7.7.3) (PTPAT)
   ATP + H+ + Pantetheine 4-phosphate -> Dephospho-CoA + Diphosphate  (cytosol)
   Genes: ERR2230062.contigs.RAST.CDS.502

9. Dephospho Coenzyme A Kinase (DPCOAK), EC 2.7.1.24
   ATP + Dephospho-CoA -> ADP + CoA + H+  (cytosol)
   Genes: ERR2230062.contigs.RAST.CDS.2884

10. (R)-4-Phosphopantothenate:L-Cysteine Ligase Ec:6.3.2.5 (r0671)
   D-4-Phosphopantothenate + CTP + L-cysteine -> N-((R)-4-Phosphopantothenoyl)-L-cysteine + CMP + H+ + Diphosphate  (cytosol)
   Genes: ERR2230062.contigs.RAST.CDS.1456

Genes: ERR2230062.contigs.RAST.CDS.2884, ERR2230062.contigs.RAST.CDS.2192, ERR2230062.contigs.RAST.CDS.2408, ERR2230062.contigs.RAST.CDS.2813, ERR2230062.contigs.RAST.CDS.1920, ERR2230062.contigs.RAST.CDS.1347, ERR2230062.contigs.RAST.CDS.1229, ERR2230062.contigs.RAST.CDS.1456, ERR2230062.contigs.RAST.CDS.502